Organism: Vanilla planifolia
Source: MapMan bin assignment (PLAZA 5.0)

Genes assigned to this bin (1):
- HPP92_011320

MapMan bin: Cell cycle organisation > mitosis and meiosis > meiotic recombination > meiotic initiation > chromosome axis protein (ASY3)
Identifier: 13.3.5.1.5
Parent bin: Cell cycle organisation > mitosis and meiosis > meiotic recombination > meiotic initiation
